A KEGG organism pathway
Organism: Harpia harpyja (harpy eagle) (Eukaryotes > Animals > Birds > Accipitriformes)
Genes are placed on KEGG's reference pathway by orthology. The organism may not use every step.
Only part of this genome's gene assignments is listed here.

Interactions and regulation (reference wiring, genes placed by orthology):
- Key: -> activation, -| inhibition, => induced expression, =| repressed expression, --- binding, -+- dissociation, ..> indirect effect, -/- lost interaction, ... state change.
- CD86/128144742 [CD80] -> CD28 (binding/association)
- TNFSF13B -> TNFRSF13B; TNFRSF17; TNFRSF13C (binding/association)
- MADCAM1 --- ITGA4
- CXCL12 --- CXCR4
- CD40LG -> CD40 (binding/association)
- ICOSLG -> 128144551 [ICOS] (binding/association)

Genes:
- CD40 (128139752): tumor necrosis factor receptor superfamily member 5 [K03160]
- CD40LG (128154030): tumor necrosis factor ligand superfamily member 5 [K03161]
- CCR9 (128142125): C-C chemokine receptor type 9 [K04184]
- CCR10 (128141261): C-C chemokine receptor type 10 [K04185]
- CXCR4 (128144499): C-X-C chemokine receptor type 4 [K04189]
- MAP3K14 (128140769): mitogen-activated protein kinase kinase kinase 14 [K04466; EC 2.7.11.25]
- TNFRSF13B (128135011): tumor necrosis factor receptor superfamily member 13B [K05150]
- TNFRSF13C (128143380): tumor necrosis factor receptor superfamily member 13C [K05151]
- TNFRSF17 (128134924): tumor necrosis factor receptor superfamily member 17 [K05153]
- IL6 (128137211): interleukin 6 [K05405]
- 128144742: CD80 antigen [K05412]
- CD86 (128145253): CD86 antigen [K05413]
- 128134495: interleukin 5 [K05428]
- IL4 (128134464): interleukin 4 [K05430]
- IL15 (128154884): interleukin 15 [K05433]
- IL10 (128154814): interleukin 10 [K05443]
- TNFSF13B (128141107): tumor necrosis factor ligand superfamily member 13B [K05476]
- CD28 (128144569): CD28 antigen [K06470]
- ITGA4 (128143779): integrin alpha 4 [K06483]
- ICOSLG (128145155): inducible T-cell co-stimulator ligand [K06710]
- 128144551: inducible T-cell co-stimulator [K06713]
- 128135887: class II histocompatibility antigen, B-L beta chain-like [K06752]
- 128135889: class II histocompatibility antigen, B-L beta chain-like [K06752]
- MADCAM1 (128148045): mucosal vascular addressin cell adhesion molecule 1 [K06779]
- CXCL12 (128147179): C-X-C motif chemokine 12 [K10031]
- AICDA (128143039): activation-induced cytidine deaminase [K10989; EC 3.5.4.38]
- TGFB1 (128138108): transforming growth factor beta-1 [K13375]

Name of this pathway: Intestinal immune network for IgA production - Harpia harpyja (harpy eagle)
KEGG pathway hhar04672
Class: Organismal Systems > Immune system
